Organism: Clostridium niameyense. Proteins placed by automatic annotation (unreviewed entries).

Member: D-alanine--D-alanine ligase (EC 6.3.2.4). Genes: ddl (FDF74_09765, A0A6M0RCF4)
  2 D-alanine + ATP = D-alanyl-D-alanine + ADP + phosphate + H(+) [RHEA:11224]
Member: UDP-N-acetylmuramate dehydrogenase (EC 1.3.1.98). Genes: murB (FDF74_05820, A0A6M0R903)
  UDP-N-acetyl-alpha-D-muramate + NADP(+) = UDP-N-acetyl-3-O-(1-carboxyvinyl)-alpha-D-glucosamine + NADPH + H(+) [RHEA:12248]
Member: glutamate racemase (EC 5.1.1.3). Genes: murI (FDF74_10700, A0A6M0RBN5)
  L-glutamate = D-glutamate [RHEA:12813]
Member: UDP-N-acetylmuramoyl-L-alanine--D-glutamate ligase (EC 6.3.2.9). Genes: murD (FDF74_12570, A0A6M0REA9)
  UDP-N-acetyl-alpha-D-muramoyl-L-alanine + D-glutamate + ATP = UDP-N-acetyl-alpha-D-muramoyl-L-alanyl-D-glutamate + ADP + phosphate + H(+) [RHEA:16429]
Member: UDP-N-acetylglucosamine 1-carboxyvinyltransferase (EC 2.5.1.7). Genes: murA (FDF74_10685, A0A6M0RBR1), murA (FDF74_09550, A0A6M0RDQ0)
  phosphoenolpyruvate + UDP-N-acetyl-alpha-D-glucosamine = UDP-N-acetyl-3-O-(1-carboxyvinyl)-alpha-D-glucosamine + phosphate [RHEA:18681]
Member: UDP-N-acetylmuramate--L-alanine ligase (EC 6.3.2.8). Genes: murC (FDF74_10775, A0A6M0RD30)
  UDP-N-acetyl-alpha-D-muramate + L-alanine + ATP = UDP-N-acetyl-alpha-D-muramoyl-L-alanine + ADP + phosphate + H(+) [RHEA:23372]
Member: UDP-N-acetylmuramoyl-L-alanyl-D-glutamate--2,6-diaminopimelate ligase (EC 6.3.2.13). Genes: murE (FDF74_04000, A0A6M0R824)
  UDP-N-acetyl-alpha-D-muramoyl-L-alanyl-D-glutamate + meso-2,6-diaminopimelate + ATP = UDP-N-acetyl-alpha-D-muramoyl-L-alanyl-gamma-D-glutamyl-meso-2,6-diaminopimelate + ADP + phosphate + H(+) [RHEA:23676]
Member: peptidoglycan glycosyltransferase (EC 2.4.99.28). Genes: FDF74_00150 (A0A6M0R7M5), rodA (FDF74_00415, A0A6M0R8V3)
  [GlcNAc-(1->4)-Mur2Ac(oyl-L-Ala-gamma-D-Glu-L-Lys-D-Ala-D-Ala)](n)-di-trans,octa-cis-undecaprenyl diphosphate + beta-D-GlcNAc-(1->4)-Mur2Ac(oyl-L-Ala-gamma-D-Glu-L-Lys-D-Ala-D-Ala)-di-trans,octa-cis-undecaprenyl diphosphate = [GlcNAc-(1->4)-Mur2Ac(oyl-L-Ala-gamma-D-Glu-L-Lys-D-Ala-D-Ala)](n+1)-di-trans,octa-cis-undecaprenyl diphosphate + di-trans,octa-cis-undecaprenyl diphosphate + H(+) [RHEA:23708]
Member: UDP-N-acetylmuramoyl-tripeptide--D-alanyl-D-alanine ligase (EC 6.3.2.10). Genes: murF (FDF74_03995, A0A6M0R846)
  D-alanyl-D-alanine + UDP-N-acetyl-alpha-D-muramoyl-L-alanyl-gamma-D-glutamyl-meso-2,6-diaminopimelate + ATP = UDP-N-acetyl-alpha-D-muramoyl-L-alanyl-gamma-D-glutamyl-meso-2,6-diaminopimeloyl-D-alanyl-D-alanine + ADP + phosphate + H(+) [RHEA:28374]
Member: phospho-N-acetylmuramoyl-pentapeptide-transferase (EC 2.7.8.13). Genes: mraY (FDF74_03990, A0A6M0R821)
  UDP-N-acetyl-alpha-D-muramoyl-L-alanyl-gamma-D-glutamyl-meso-2,6-diaminopimeloyl-D-alanyl-D-alanine + di-trans,octa-cis-undecaprenyl phosphate = di-trans,octa-cis-undecaprenyl diphospho-N-acetyl-alpha-D-muramoyl-L-alanyl-D-glutamyl-meso-2,6-diaminopimeloyl-D-alanyl-D-alanine + UMP [RHEA:28386]
Member: undecaprenyldiphospho-muramoylpentapeptide beta-N-acetylglucosaminyltransferase (EC 2.4.1.227). Genes: murG (FDF74_01295, A0A6M0R6H6)
  di-trans,octa-cis-undecaprenyl diphospho-N-acetyl-alpha-D-muramoyl-L-alanyl-D-glutamyl-meso-2,6-diaminopimeloyl-D-alanyl-D-alanine + UDP-N-acetyl-alpha-D-glucosamine = di-trans,octa-cis-undecaprenyl diphospho-[N-acetyl-alpha-D-glucosaminyl-(1->4)]-N-acetyl-alpha-D-muramoyl-L-alanyl-D-glutamyl-meso-2,6-diaminopimeloyl-D-alanyl-D-alanine + UDP + H(+) [RHEA:31227]
Member: lipid II isoglutaminyl synthase (glutamine-hydrolyzing) (EC 6.3.5.13); glutaminase (EC 3.5.1.2). Genes: gatD (FDF74_08315, A0A6M0RAG8)
  beta-D-GlcNAc-(1->4)-Mur2Ac(oyl-L-Ala-gamma-D-Glu-L-Lys-D-Ala-D-Ala)-di-trans,octa-cis-undecaprenyl diphosphate + L-glutamine + ATP + H2O = beta-D-GlcNAc-(1->4)-Mur2Ac(oyl-L-Ala-D-isoglutaminyl-L-Lys-D-Ala-D-Ala)-di-trans,octa-cis-undecaprenyl diphosphate + L-glutamate + ADP + phosphate + H(+) [RHEA:57928]
  L-glutamine + H2O = L-glutamate + NH4(+) [RHEA:15889]
Member: lipid II isoglutaminyl synthase (glutamine-hydrolyzing) (EC 6.3.5.13). Genes: murT (FDF74_08320, A0A6M0RAC9)
  beta-D-GlcNAc-(1->4)-Mur2Ac(oyl-L-Ala-gamma-D-Glu-L-Lys-D-Ala-D-Ala)-di-trans,octa-cis-undecaprenyl diphosphate + L-glutamine + ATP + H2O = beta-D-GlcNAc-(1->4)-Mur2Ac(oyl-L-Ala-D-isoglutaminyl-L-Lys-D-Ala-D-Ala)-di-trans,octa-cis-undecaprenyl diphosphate + L-glutamate + ADP + phosphate + H(+) [RHEA:57928]
  beta-D-GlcNAc-(1->4)-Mur2Ac(oyl-L-Ala-gamma-D-O-P-Glu-L-Lys-D-Ala-D-Ala)-di-trans,octa-cis-undecaprenyl diphosphate + NH4(+) = beta-D-GlcNAc-(1->4)-Mur2Ac(oyl-L-Ala-D-isoglutaminyl-L-Lys-D-Ala-D-Ala)-di-trans,octa-cis-undecaprenyl diphosphate + phosphate + H(+) [RHEA:57932]
  beta-D-GlcNAc-(1->4)-Mur2Ac(oyl-L-Ala-gamma-D-Glu-L-Lys-D-Ala-D-Ala)-di-trans,octa-cis-undecaprenyl diphosphate + ATP = beta-D-GlcNAc-(1->4)-Mur2Ac(oyl-L-Ala-gamma-D-O-P-Glu-L-Lys-D-Ala-D-Ala)-di-trans,octa-cis-undecaprenyl diphosphate + ADP [RHEA:59488]
Other members. Genes: murJ (FDF74_00085, A0A6M0R620), FDF74_00495 (A0A6M0R648), FDF74_03495 (A0A6M0R7R6), FDF74_03465 (A0A6M0R9D8), FDF74_10350 (A0A6M0RBB5), FDF74_12595 (A0A6M0RCV8)

Pathway: peptidoglycan biosynthesis (cell wall biogenesis) in Clostridium niameyense.
